Entner-Doudoroff pathway in Crinalium epipsammum PCC 9333

Genome GCF_000317495.1 (Cyanobacteriota); 1 of 1 orthologous groups present.

- Eda, 2-keto-3-deoxy-6-phosphogluconate aldolase (COG0800; EC 4.1.2.14): CRI9333_RS07000 (WP_015202468.1, 214 aa)
  2-dehydro-3-deoxy-6-phospho-D-gluconate = D-glyceraldehyde 3-phosphate + pyruvate
